Propanoate metabolism in Sutterella sp. CAG:521 (metagenomic species pangenome msp_0675)
Subsystem of Gut microbiome atlas model msp_0675, a genome-scale metabolic model of Sutterella sp. CAG:521 (metagenomic species pangenome msp_0675). It holds 7 reactions.
The model file names no subsystems; reactions are grouped by the subsystem or pathway that their identifiers have in BiGG, VMH, KEGG or MetaCyc, so a group may be only a fragment of its pathway.

1. Acetoacetyl-CoA:acetate CoA-transferase, EC 2.8.3.8
   Acetate + Acetoacetyl-CoA <-> Acetyl-CoA + Acetoacetate  (cytosol)

2. Acetyl-CoA:propanoate CoA-transferase, EC 2.8.3.1
   Propionate + Lactoyl-CoA <-> Propionyl-CoA + L-Lactate  (cytosol)

3. acetyl-CoA:phosphate acetyltransferase, EC 2.3.1.8
   Phosphate + H+ + Propionyl-CoA <-> CoA + Propionyl phosphate  (cytosol)

4. 2-oxobutanoate:ferredoxin 2-oxidoreductase (CoA-propanoylating), EC 1.2.7.1, 1.2.7.2
   CoA + 2-Oxobutyrate + 2 Oxidizedferredoxin <-> CO2 + 2 H+ + Propionyl-CoA + 2 Reducedferredoxin  (cytosol)

5. aldose reductase (methylglyoxal), EC 1.1.1.-
   NADPH + H+ + 2-Oxopropanal -> NADP + Acetol  (cytosol)

6. 2-Hydroxybutane-1,2,3-tricarboxylate hydro-lyase, EC 4.2.1.79
   2-Methylcitrate <-> H2O + cis-2-Methylaconitate  (cytosol)

7. Acetyl-CoA:formate C-acetyltransferase, EC 2.3.1.54
   CoA + 2-Oxobutyrate -> Formate + Propionyl-CoA  (cytosol)